Organism: Oryza glaberrima
Source: PlantRegMap (part 6 of 13)

Genes with the motif in their promoter, continued:
ORGLA02G0133700 ORGLA02G0134200 ORGLA02G0134400 ORGLA02G0135700 ORGLA02G0135900 ORGLA02G0136200 ORGLA02G0136300 ORGLA02G0136400 ORGLA02G0136600 ORGLA02G0136800 ORGLA02G0136900 ORGLA02G0137100 ORGLA02G0137200 ORGLA02G0137300 ORGLA02G0137500 ORGLA02G0137600 ORGLA02G0137900 ORGLA02G0138000 ORGLA02G0138300 ORGLA02G0138400 ORGLA02G0138700 ORGLA02G0139000 ORGLA02G0139600 ORGLA02G0139900 ORGLA02G0140400
ORGLA02G0141000 ORGLA02G0141200 ORGLA02G0142000 ORGLA02G0142300 ORGLA02G0142400 ORGLA02G0142700 ORGLA02G0143200 ORGLA02G0143300 ORGLA02G0143400 ORGLA02G0143500 ORGLA02G0144100 ORGLA02G0144200 ORGLA02G0144400 ORGLA02G0144800 ORGLA02G0145200 ORGLA02G0145300 ORGLA02G0145500 ORGLA02G0145700 ORGLA02G0145900 ORGLA02G0146600 ORGLA02G0146800 ORGLA02G0147200 ORGLA02G0147600 ORGLA02G0147700 ORGLA02G0147800
ORGLA02G0148000 ORGLA02G0148100 ORGLA02G0148300 ORGLA02G0148400 ORGLA02G0148900 ORGLA02G0149200 ORGLA02G0149300 ORGLA02G0149400 ORGLA02G0149500 ORGLA02G0149700 ORGLA02G0150200 ORGLA02G0150500 ORGLA02G0150700 ORGLA02G0151000 ORGLA02G0151100 ORGLA02G0151200 ORGLA02G0151800 ORGLA02G0151900 ORGLA02G0152000 ORGLA02G0152400 ORGLA02G0152700 ORGLA02G0153400 ORGLA02G0153500 ORGLA02G0153600 ORGLA02G0153700
ORGLA02G0153800 ORGLA02G0154000 ORGLA02G0154100 ORGLA02G0154500 ORGLA02G0154600 ORGLA02G0154700 ORGLA02G0154900 ORGLA02G0155100 ORGLA02G0155200 ORGLA02G0155400 ORGLA02G0155500 ORGLA02G0156400 ORGLA02G0156700 ORGLA02G0156800 ORGLA02G0157200 ORGLA02G0157500 ORGLA02G0157600 ORGLA02G0157700 ORGLA02G0158200 ORGLA02G0158500 ORGLA02G0158600 ORGLA02G0158800 ORGLA02G0159100 ORGLA02G0159600 ORGLA02G0159700
ORGLA02G0160200 ORGLA02G0160300 ORGLA02G0160500 ORGLA02G0160700 ORGLA02G0160800 ORGLA02G0161100 ORGLA02G0161200 ORGLA02G0161300 ORGLA02G0161400 ORGLA02G0161500 ORGLA02G0161600 ORGLA02G0161700 ORGLA02G0161900 ORGLA02G0162000 ORGLA02G0162200 ORGLA02G0162300 ORGLA02G0162500 ORGLA02G0162600 ORGLA02G0162700 ORGLA02G0162800 ORGLA02G0163300 ORGLA02G0163500 ORGLA02G0163800 ORGLA02G0164000 ORGLA02G0164100
ORGLA02G0164300 ORGLA02G0164400 ORGLA02G0164500 ORGLA02G0164900 ORGLA02G0165200 ORGLA02G0165300 ORGLA02G0165500 ORGLA02G0165800 ORGLA02G0166100 ORGLA02G0166300 ORGLA02G0166400 ORGLA02G0166600 ORGLA02G0166700 ORGLA02G0166800 ORGLA02G0167100 ORGLA02G0167200 ORGLA02G0167500 ORGLA02G0167600 ORGLA02G0167700 ORGLA02G0167800 ORGLA02G0168100 ORGLA02G0168300 ORGLA02G0168600 ORGLA02G0168800 ORGLA02G0168900
ORGLA02G0169000 ORGLA02G0169300 ORGLA02G0169400 ORGLA02G0169500 ORGLA02G0169600 ORGLA02G0169700 ORGLA02G0169800 ORGLA02G0169900 ORGLA02G0170300 ORGLA02G0170400 ORGLA02G0170600 ORGLA02G0170800 ORGLA02G0171500 ORGLA02G0171700 ORGLA02G0171900 ORGLA02G0172000 ORGLA02G0172100 ORGLA02G0172200 ORGLA02G0172400 ORGLA02G0172500 ORGLA02G0172700 ORGLA02G0173000 ORGLA02G0173300 ORGLA02G0173400 ORGLA02G0173800
ORGLA02G0173900 ORGLA02G0174100 ORGLA02G0174200 ORGLA02G0174800 ORGLA02G0174900 ORGLA02G0175000 ORGLA02G0175100 ORGLA02G0175200 ORGLA02G0175600 ORGLA02G0175700 ORGLA02G0175900 ORGLA02G0176000 ORGLA02G0176100 ORGLA02G0176200 ORGLA02G0176500 ORGLA02G0176900 ORGLA02G0177100 ORGLA02G0177200 ORGLA02G0177300 ORGLA02G0177400 ORGLA02G0177600 ORGLA02G0177800 ORGLA02G0178100 ORGLA02G0178200 ORGLA02G0178400
ORGLA02G0178600 ORGLA02G0178800 ORGLA02G0178900 ORGLA02G0179000 ORGLA02G0179400 ORGLA02G0179500 ORGLA02G0179600 ORGLA02G0179800 ORGLA02G0179900 ORGLA02G0180000 ORGLA02G0180100 ORGLA02G0180200 ORGLA02G0180300 ORGLA02G0180400 ORGLA02G0180500 ORGLA02G0180600 ORGLA02G0181000 ORGLA02G0181100 ORGLA02G0181400 ORGLA02G0181600 ORGLA02G0181700 ORGLA02G0182200 ORGLA02G0182300 ORGLA02G0182400 ORGLA02G0182500
ORGLA02G0182600 ORGLA02G0182700 ORGLA02G0182800 ORGLA02G0183300 ORGLA02G0183400 ORGLA02G0184100 ORGLA02G0184200 ORGLA02G0184300 ORGLA02G0184700 ORGLA02G0184900 ORGLA02G0185000 ORGLA02G0185100 ORGLA02G0185300 ORGLA02G0185500 ORGLA02G0185600 ORGLA02G0185700 ORGLA02G0186100 ORGLA02G0186400 ORGLA02G0186500 ORGLA02G0186600 ORGLA02G0186700 ORGLA02G0187100 ORGLA02G0187200 ORGLA02G0187400 ORGLA02G0187500
ORGLA02G0187700 ORGLA02G0187800 ORGLA02G0188000 ORGLA02G0188100 ORGLA02G0188300 ORGLA02G0188900 ORGLA02G0189000 ORGLA02G0189400 ORGLA02G0190300 ORGLA02G0190400 ORGLA02G0191200 ORGLA02G0191300 ORGLA02G0191400 ORGLA02G0191500 ORGLA02G0191800 ORGLA02G0192000 ORGLA02G0192200 ORGLA02G0192400 ORGLA02G0192500 ORGLA02G0192700 ORGLA02G0193300 ORGLA02G0193400 ORGLA02G0193500 ORGLA02G0193600 ORGLA02G0193700
ORGLA02G0193800 ORGLA02G0193900 ORGLA02G0194000 ORGLA02G0194200 ORGLA02G0194300 ORGLA02G0194400 ORGLA02G0194500 ORGLA02G0194600 ORGLA02G0194700 ORGLA02G0195100 ORGLA02G0195500 ORGLA02G0195700 ORGLA02G0196000 ORGLA02G0196100 ORGLA02G0196400 ORGLA02G0196600 ORGLA02G0197000 ORGLA02G0197100 ORGLA02G0197300 ORGLA02G0197400 ORGLA02G0197600 ORGLA02G0197700 ORGLA02G0197900 ORGLA02G0198000 ORGLA02G0198100
ORGLA02G0198200 ORGLA02G0198500 ORGLA02G0198800 ORGLA02G0198900 ORGLA02G0199200 ORGLA02G0199300 ORGLA02G0199400 ORGLA02G0199900 ORGLA02G0200000 ORGLA02G0200100 ORGLA02G0200400 ORGLA02G0200500 ORGLA02G0200700 ORGLA02G0201300 ORGLA02G0201400 ORGLA02G0201700 ORGLA02G0201800 ORGLA02G0201900 ORGLA02G0202100 ORGLA02G0202200 ORGLA02G0202300 ORGLA02G0202400 ORGLA02G0202700 ORGLA02G0202800 ORGLA02G0203200
ORGLA02G0203300 ORGLA02G0203400 ORGLA02G0203500 ORGLA02G0203700 ORGLA02G0203800 ORGLA02G0204100 ORGLA02G0204800 ORGLA02G0205000 ORGLA02G0205100 ORGLA02G0205200 ORGLA02G0205300 ORGLA02G0205400 ORGLA02G0205700 ORGLA02G0205800 ORGLA02G0205900 ORGLA02G0206000 ORGLA02G0206100 ORGLA02G0206200 ORGLA02G0206300 ORGLA02G0206600 ORGLA02G0206800 ORGLA02G0206900 ORGLA02G0207600 ORGLA02G0207700 ORGLA02G0207900
ORGLA02G0208700 ORGLA02G0208900 ORGLA02G0209000 ORGLA02G0209400 ORGLA02G0209500 ORGLA02G0209600 ORGLA02G0209800 ORGLA02G0209900 ORGLA02G0210100 ORGLA02G0210200 ORGLA02G0210400 ORGLA02G0210600 ORGLA02G0210900 ORGLA02G0211000 ORGLA02G0211100 ORGLA02G0211200 ORGLA02G0211400 ORGLA02G0211500 ORGLA02G0211600 ORGLA02G0212000 ORGLA02G0212200 ORGLA02G0212300 ORGLA02G0212400 ORGLA02G0212600 ORGLA02G0212800
ORGLA02G0213100 ORGLA02G0213300 ORGLA02G0213400 ORGLA02G0213500 ORGLA02G0213700 ORGLA02G0213900 ORGLA02G0214200 ORGLA02G0214300 ORGLA02G0214700 ORGLA02G0214800 ORGLA02G0215400 ORGLA02G0215500 ORGLA02G0215600 ORGLA02G0215700 ORGLA02G0216600 ORGLA02G0217500 ORGLA02G0217800 ORGLA02G0218000 ORGLA02G0218200 ORGLA02G0218300 ORGLA02G0218400 ORGLA02G0218700 ORGLA02G0219600 ORGLA02G0219800 ORGLA02G0220000
ORGLA02G0220200 ORGLA02G0220300 ORGLA02G0220400 ORGLA02G0220500 ORGLA02G0220600 ORGLA02G0220800 ORGLA02G0221200 ORGLA02G0221400 ORGLA02G0221600 ORGLA02G0221700 ORGLA02G0222300 ORGLA02G0222400 ORGLA02G0222500 ORGLA02G0222600 ORGLA02G0222700 ORGLA02G0222800 ORGLA02G0222900 ORGLA02G0223000 ORGLA02G0223100 ORGLA02G0223300 ORGLA02G0223500 ORGLA02G0223700 ORGLA02G0223800 ORGLA02G0224600 ORGLA02G0224800
ORGLA02G0224900 ORGLA02G0225100 ORGLA02G0225400 ORGLA02G0225600 ORGLA02G0225800 ORGLA02G0226300 ORGLA02G0226400 ORGLA02G0226500 ORGLA02G0226600 ORGLA02G0226800 ORGLA02G0226900 ORGLA02G0227000 ORGLA02G0227200 ORGLA02G0227500 ORGLA02G0227600 ORGLA02G0228200 ORGLA02G0228600 ORGLA02G0228800 ORGLA02G0228900 ORGLA02G0229500 ORGLA02G0229700 ORGLA02G0230600 ORGLA02G0230800 ORGLA02G0230900 ORGLA02G0231500
ORGLA02G0231600 ORGLA02G0231900 ORGLA02G0232100 ORGLA02G0232200 ORGLA02G0232300 ORGLA02G0232500 ORGLA02G0232600 ORGLA02G0232700 ORGLA02G0232800 ORGLA02G0233000 ORGLA02G0234000 ORGLA02G0234300 ORGLA02G0234400 ORGLA02G0234500 ORGLA02G0234600 ORGLA02G0234700 ORGLA02G0235200 ORGLA02G0235700 ORGLA02G0235800 ORGLA02G0236100 ORGLA02G0236200 ORGLA02G0236300 ORGLA02G0236600 ORGLA02G0236700 ORGLA02G0237000
ORGLA02G0237100 ORGLA02G0237200 ORGLA02G0237400 ORGLA02G0237800 ORGLA02G0238100 ORGLA02G0238200 ORGLA02G0238300 ORGLA02G0238400 ORGLA02G0238600 ORGLA02G0238700 ORGLA02G0239100 ORGLA02G0239300 ORGLA02G0239400 ORGLA02G0239700 ORGLA02G0240300 ORGLA02G0240500 ORGLA02G0240900 ORGLA02G0241400 ORGLA02G0241500 ORGLA02G0241600 ORGLA02G0241900 ORGLA02G0242200 ORGLA02G0242900 ORGLA02G0243000 ORGLA02G0243100
ORGLA02G0243300 ORGLA02G0243400 ORGLA02G0243500 ORGLA02G0243700 ORGLA02G0244100 ORGLA02G0244300 ORGLA02G0244400 ORGLA02G0244500 ORGLA02G0244600 ORGLA02G0244700 ORGLA02G0244800 ORGLA02G0244900 ORGLA02G0245100 ORGLA02G0245200 ORGLA02G0245800 ORGLA02G0246000 ORGLA02G0246400 ORGLA02G0246700 ORGLA02G0247000 ORGLA02G0247200 ORGLA02G0247300 ORGLA02G0247400 ORGLA02G0247500 ORGLA02G0247600 ORGLA02G0248100
ORGLA02G0248400 ORGLA02G0248700 ORGLA02G0248800 ORGLA02G0249200 ORGLA02G0249300 ORGLA02G0249600 ORGLA02G0249800 ORGLA02G0250200 ORGLA02G0250400 ORGLA02G0250500 ORGLA02G0250600 ORGLA02G0250900 ORGLA02G0251000 ORGLA02G0251200 ORGLA02G0251300 ORGLA02G0251400 ORGLA02G0251600 ORGLA02G0251900 ORGLA02G0252100 ORGLA02G0252200 ORGLA02G0252500 ORGLA02G0252600 ORGLA02G0252700 ORGLA02G0252900 ORGLA02G0253200
ORGLA02G0253500 ORGLA02G0253600 ORGLA02G0253700 ORGLA02G0253800 ORGLA02G0253900 ORGLA02G0254100 ORGLA02G0254200 ORGLA02G0254300 ORGLA02G0254400 ORGLA02G0254700 ORGLA02G0254800 ORGLA02G0255000 ORGLA02G0255200 ORGLA02G0255300 ORGLA02G0255400 ORGLA02G0255600 ORGLA02G0255900 ORGLA02G0256100 ORGLA02G0256200 ORGLA02G0256300 ORGLA02G0256800 ORGLA02G0256900 ORGLA02G0257000 ORGLA02G0257300 ORGLA02G0257400
ORGLA02G0257600 ORGLA02G0257800 ORGLA02G0257900 ORGLA02G0258000 ORGLA02G0258100 ORGLA02G0258200 ORGLA02G0258300 ORGLA02G0258400 ORGLA02G0259100 ORGLA02G0259300 ORGLA02G0259500 ORGLA02G0259900 ORGLA02G0260000 ORGLA02G0260100 ORGLA02G0260400 ORGLA02G0260600 ORGLA02G0260700 ORGLA02G0260900 ORGLA02G0261100 ORGLA02G0261300 ORGLA02G0261600 ORGLA02G0261800 ORGLA02G0262100 ORGLA02G0262200 ORGLA02G0262500
ORGLA02G0263000 ORGLA02G0263100 ORGLA02G0263200 ORGLA02G0263800 ORGLA02G0263900 ORGLA02G0264000 ORGLA02G0264500 ORGLA02G0264800 ORGLA02G0265200 ORGLA02G0265500 ORGLA02G0265900 ORGLA02G0266400 ORGLA02G0266500 ORGLA02G0266600 ORGLA02G0266700 ORGLA02G0266800 ORGLA02G0267000 ORGLA02G0267300 ORGLA02G0267500 ORGLA02G0267600 ORGLA02G0267700 ORGLA02G0267900 ORGLA02G0268100 ORGLA02G0268200 ORGLA02G0268300
ORGLA02G0268600 ORGLA02G0268700 ORGLA02G0268800 ORGLA02G0268900 ORGLA02G0269100 ORGLA02G0269200 ORGLA02G0269400 ORGLA02G0269600 ORGLA02G0269700 ORGLA02G0269800 ORGLA02G0269900 ORGLA02G0270100 ORGLA02G0270700 ORGLA02G0270800 ORGLA02G0271100 ORGLA02G0271400 ORGLA02G0271700 ORGLA02G0271800 ORGLA02G0272100 ORGLA02G0272300 ORGLA02G0272400 ORGLA02G0272500 ORGLA02G0272600 ORGLA02G0272800 ORGLA02G0273100
ORGLA02G0273300 ORGLA02G0273600 ORGLA02G0274000 ORGLA02G0274100 ORGLA02G0274500 ORGLA02G0274600 ORGLA02G0274900 ORGLA02G0275000 ORGLA02G0275300 ORGLA02G0275400 ORGLA02G0276000 ORGLA02G0276100 ORGLA02G0277000 ORGLA02G0277200 ORGLA02G0277300 ORGLA02G0277400 ORGLA02G0277600 ORGLA02G0278000 ORGLA02G0278100 ORGLA02G0278200 ORGLA02G0278400 ORGLA02G0278500 ORGLA02G0278600 ORGLA02G0278700 ORGLA02G0279000
ORGLA02G0279200 ORGLA02G0279600 ORGLA02G0280100 ORGLA02G0280600 ORGLA02G0280800 ORGLA02G0281000 ORGLA02G0281100 ORGLA02G0281200 ORGLA02G0281600 ORGLA02G0281800 ORGLA02G0282100 ORGLA02G0282200 ORGLA02G0282800 ORGLA02G0283000 ORGLA02G0283500 ORGLA02G0284300 ORGLA02G0284400 ORGLA02G0284600 ORGLA02G0284700 ORGLA02G0284900 ORGLA02G0285000 ORGLA02G0285200 ORGLA02G0285300 ORGLA02G0285500 ORGLA02G0285600
ORGLA02G0285800 ORGLA02G0286600 ORGLA02G0286800 ORGLA02G0286900 ORGLA02G0287000 ORGLA02G0287100 ORGLA02G0287200 ORGLA02G0287300 ORGLA02G0287500 ORGLA02G0287600 ORGLA02G0287700 ORGLA02G0288500 ORGLA02G0288600 ORGLA02G0288700 ORGLA02G0288900 ORGLA02G0289200 ORGLA02G0289300 ORGLA02G0289500 ORGLA02G0289600 ORGLA02G0289800 ORGLA02G0289900 ORGLA02G0290300 ORGLA02G0290400 ORGLA02G0290700 ORGLA02G0290800
ORGLA02G0291000 ORGLA02G0291200 ORGLA02G0291300 ORGLA02G0291600 ORGLA02G0291700 ORGLA02G0291900 ORGLA02G0292100 ORGLA02G0292300 ORGLA02G0292400 ORGLA02G0292500 ORGLA02G0292700 ORGLA02G0292800 ORGLA02G0292900 ORGLA02G0293100 ORGLA02G0293200 ORGLA02G0293500 ORGLA02G0293700 ORGLA02G0293800 ORGLA02G0293900 ORGLA02G0294500 ORGLA02G0294900 ORGLA02G0295000 ORGLA02G0295100 ORGLA02G0295200 ORGLA02G0295300
ORGLA02G0295400 ORGLA02G0295700 ORGLA02G0296100 ORGLA02G0296300 ORGLA02G0296700 ORGLA02G0296800 ORGLA02G0297000 ORGLA02G0297300 ORGLA02G0297400 ORGLA02G0297600 ORGLA02G0297800 ORGLA02G0297900 ORGLA02G0298100 ORGLA02G0298200 ORGLA02G0298900 ORGLA02G0299100 ORGLA02G0299400 ORGLA02G0299600 ORGLA02G0299900 ORGLA02G0300000 ORGLA02G0300200 ORGLA02G0300300 ORGLA02G0300600 ORGLA02G0300900 ORGLA02G0301300
ORGLA02G0301400 ORGLA02G0301500 ORGLA02G0301600 ORGLA02G0301700 ORGLA02G0301800 ORGLA02G0301900 ORGLA02G0302000 ORGLA02G0302100 ORGLA02G0302400 ORGLA02G0302500 ORGLA02G0302800 ORGLA02G0303900 ORGLA02G0304400 ORGLA02G0305100 ORGLA02G0305200 ORGLA02G0305300 ORGLA02G0305400 ORGLA02G0305500 ORGLA02G0305800 ORGLA02G0305900 ORGLA02G0306000 ORGLA02G0306100 ORGLA02G0306200 ORGLA02G0306300 ORGLA02G0306400
ORGLA02G0306500 ORGLA02G0306800 ORGLA02G0306900 ORGLA02G0307100 ORGLA02G0307300 ORGLA02G0307500 ORGLA02G0307600 ORGLA02G0308400 ORGLA02G0308600 ORGLA02G0308700 ORGLA02G0308900 ORGLA02G0309200 ORGLA02G0309400 ORGLA02G0309500 ORGLA02G0309600 ORGLA02G0309900 ORGLA02G0310100 ORGLA02G0310300 ORGLA02G0310400 ORGLA02G0311000 ORGLA02G0311100 ORGLA02G0311200 ORGLA02G0311300 ORGLA02G0311500 ORGLA02G0311600
ORGLA02G0311700 ORGLA02G0311800 ORGLA02G0311900 ORGLA02G0312100 ORGLA02G0312200 ORGLA02G0312300 ORGLA02G0312500 ORGLA02G0312600 ORGLA02G0312700 ORGLA02G0312800 ORGLA02G0312900 ORGLA02G0313200 ORGLA02G0313800 ORGLA02G0313900 ORGLA02G0314000 ORGLA02G0314300 ORGLA02G0314400 ORGLA02G0314500 ORGLA02G0314900 ORGLA02G0315100 ORGLA02G0315200 ORGLA02G0315600 ORGLA02G0315700 ORGLA02G0315800 ORGLA02G0316200
ORGLA02G0316300 ORGLA02G0316600 ORGLA02G0316700 ORGLA02G0317100 ORGLA02G0317200 ORGLA02G0317500 ORGLA02G0317600 ORGLA02G0317700 ORGLA02G0317900 ORGLA02G0318200 ORGLA02G0318400 ORGLA02G0318600 ORGLA02G0319300 ORGLA02G0319400 ORGLA02G0319700 ORGLA02G0319800 ORGLA02G0320000 ORGLA02G0320200 ORGLA02G0320300 ORGLA02G0320600 ORGLA02G0320800 ORGLA02G0321300 ORGLA02G0321400 ORGLA02G0321500 ORGLA02G0321600
ORGLA02G0322100 ORGLA02G0322300 ORGLA02G0322600 ORGLA02G0322800 ORGLA02G0322900 ORGLA02G0323000 ORGLA02G0323200 ORGLA02G0323300 ORGLA02G0323400 ORGLA02G0323500 ORGLA02G0323700 ORGLA02G0323800 ORGLA02G0323900 ORGLA02G0324100 ORGLA02G0324200 ORGLA02G0324400 ORGLA02G0324800 ORGLA02G0324900 ORGLA02G0325000 ORGLA02G0325100 ORGLA02G0325200 ORGLA02G0325400 ORGLA02G0325500 ORGLA02G0325600 ORGLA02G0325700
ORGLA02G0326200 ORGLA02G0326300 ORGLA02G0326400 ORGLA02G0326500 ORGLA02G0326600 ORGLA02G0326700 ORGLA02G0327200 ORGLA02G0327500 ORGLA02G0327600 ORGLA02G0327700 ORGLA02G0327900 ORGLA02G0328000 ORGLA02G0328300 ORGLA02G0328500 ORGLA02G0328700 ORGLA02G0328800 ORGLA02G0329100 ORGLA02G0329200 ORGLA02G0329700 ORGLA02G0329900 ORGLA02G0330000 ORGLA02G0330100 ORGLA02G0330400 ORGLA02G0330900 ORGLA02G0331000
ORGLA02G0331200 ORGLA02G0331300 ORGLA02G0331400 ORGLA02G0331600 ORGLA02G0332200 ORGLA02G0332300 ORGLA02G0332500 ORGLA02G0332600 ORGLA02G0332900 ORGLA02G0333000 ORGLA02G0333300 ORGLA02G0333700 ORGLA02G0333800 ORGLA02G0333900 ORGLA02G0334000 ORGLA02G0334100 ORGLA02G0334200 ORGLA02G0334300 ORGLA02G0334400 ORGLA02G0334700 ORGLA02G0334900 ORGLA02G0335000 ORGLA02G0335700 ORGLA02G0335800 ORGLA02G0336000
ORGLA02G0336100 ORGLA02G0336300 ORGLA02G0336400 ORGLA02G0336500 ORGLA02G0336600 ORGLA02G0336700 ORGLA02G0337300 ORGLA02G0337600 ORGLA02G0337700 ORGLA02G0337800 ORGLA02G0340300 ORGLA02G0340700 ORGLA02G0340800 ORGLA02G0340900 ORGLA02G0341000 ORGLA02G0341200 ORGLA02G0341400 ORGLA02G0341500 ORGLA02G0341600 ORGLA02G0342000 ORGLA02G0342800 ORGLA02G0342900 ORGLA02G0343100 ORGLA02G0343300 ORGLA02G0343400
ORGLA02G0343500 ORGLA02G0343900 ORGLA02G0344100 ORGLA02G0344200 ORGLA02G0344300 ORGLA02G0344500 ORGLA02G0344900 ORGLA02G0345400 ORGLA02G0345900 ORGLA02G0346200 ORGLA02G0346300 ORGLA02G0346400 ORGLA02G0346600 ORGLA02G0346900 ORGLA02G0347500 ORGLA02G0347600 ORGLA02G0347800 ORGLA02G0347900 ORGLA02G0348300 ORGLA02G0348500 ORGLA02G0348600 ORGLA02G0348700 ORGLA02G0348900 ORGLA02G0349000 ORGLA02G0349200
ORGLA02G0349800 ORGLA02G0350000 ORGLA02G0350200 ORGLA02G0350900 ORGLA02G0351200 ORGLA02G0351500 ORGLA02G0351600 ORGLA02G0351900 ORGLA02G0352700 ORGLA02G0352800 ORGLA02G0353000 ORGLA02G0353200 ORGLA02G0353300 ORGLA02G0353400 ORGLA02G0353700 ORGLA02G0354000 ORGLA02G0354100 ORGLA02G0354300 ORGLA02G0354400 ORGLA02G0354700 ORGLA02G0355000 ORGLA02G0355300 ORGLA02G0355600 ORGLA02G0355800 ORGLA02G0356000
ORGLA02G0356800 ORGLA02G0357500 ORGLA02G0357700 ORGLA02G0358600 ORGLA02G0358800 ORGLA02G0359000 ORGLA02G0359200 ORGLA02G0359300 ORGLA02G0359400 ORGLA02G0359700 ORGLA02G0359900 ORGLA02G0360000 ORGLA02G0360200 ORGLA02G0360300 ORGLA02G0360500 ORGLA02G0360600 ORGLA02G0360900 ORGLA03G0000200 ORGLA03G0000500 ORGLA03G0000600 ORGLA03G0000800 ORGLA03G0001200 ORGLA03G0001300 ORGLA03G0001500 ORGLA03G0002100
ORGLA03G0002200 ORGLA03G0002500 ORGLA03G0002700 ORGLA03G0002800 ORGLA03G0003400 ORGLA03G0003600 ORGLA03G0003900 ORGLA03G0004200 ORGLA03G0004300 ORGLA03G0004600 ORGLA03G0004700 ORGLA03G0004800 ORGLA03G0005400 ORGLA03G0005900 ORGLA03G0006000 ORGLA03G0006200 ORGLA03G0006400 ORGLA03G0006500 ORGLA03G0006600 ORGLA03G0006700 ORGLA03G0006800 ORGLA03G0007200 ORGLA03G0007300 ORGLA03G0007400 ORGLA03G0007500
ORGLA03G0007600 ORGLA03G0007800 ORGLA03G0008000 ORGLA03G0008100 ORGLA03G0008200 ORGLA03G0008300 ORGLA03G0008500 ORGLA03G0008600 ORGLA03G0008700 ORGLA03G0008800 ORGLA03G0008900 ORGLA03G0009000 ORGLA03G0009100 ORGLA03G0009200 ORGLA03G0009400 ORGLA03G0009500 ORGLA03G0009600 ORGLA03G0009700 ORGLA03G0009800 ORGLA03G0009900 ORGLA03G0010000 ORGLA03G0010400 ORGLA03G0010500 ORGLA03G0010700 ORGLA03G0010800
ORGLA03G0011400 ORGLA03G0011500 ORGLA03G0011600 ORGLA03G0011900 ORGLA03G0012100 ORGLA03G0012200 ORGLA03G0012500 ORGLA03G0012600 ORGLA03G0012700 ORGLA03G0013000 ORGLA03G0013100 ORGLA03G0013200 ORGLA03G0013900 ORGLA03G0014100 ORGLA03G0014200 ORGLA03G0014300 ORGLA03G0014700 ORGLA03G0014900 ORGLA03G0015000 ORGLA03G0015100 ORGLA03G0015400 ORGLA03G0015600 ORGLA03G0015800 ORGLA03G0015900 ORGLA03G0016000
ORGLA03G0016100 ORGLA03G0016400 ORGLA03G0016600 ORGLA03G0016700 ORGLA03G0017300 ORGLA03G0017500 ORGLA03G0017700 ORGLA03G0017800 ORGLA03G0017900 ORGLA03G0018000 ORGLA03G0018100 ORGLA03G0018200 ORGLA03G0018300 ORGLA03G0018600 ORGLA03G0019100 ORGLA03G0019200 ORGLA03G0019300 ORGLA03G0019400 ORGLA03G0019700 ORGLA03G0019800 ORGLA03G0020000 ORGLA03G0020200 ORGLA03G0020300 ORGLA03G0020400 ORGLA03G0021000
ORGLA03G0021100 ORGLA03G0021300 ORGLA03G0021400 ORGLA03G0021600 ORGLA03G0021900 ORGLA03G0022000 ORGLA03G0022300 ORGLA03G0022600 ORGLA03G0022700 ORGLA03G0022800 ORGLA03G0022900 ORGLA03G0023000 ORGLA03G0023100 ORGLA03G0024200 ORGLA03G0024300 ORGLA03G0024500 ORGLA03G0024600 ORGLA03G0024700 ORGLA03G0025000 ORGLA03G0025100 ORGLA03G0025300 ORGLA03G0025800 ORGLA03G0025900 ORGLA03G0026300 ORGLA03G0026400
ORGLA03G0026500 ORGLA03G0026600 ORGLA03G0026700 ORGLA03G0026800 ORGLA03G0027100 ORGLA03G0027200 ORGLA03G0027300 ORGLA03G0027400 ORGLA03G0027600 ORGLA03G0027700 ORGLA03G0028200 ORGLA03G0028300 ORGLA03G0028400 ORGLA03G0028500 ORGLA03G0028600 ORGLA03G0028900 ORGLA03G0029800 ORGLA03G0030000 ORGLA03G0030100 ORGLA03G0030300 ORGLA03G0030400 ORGLA03G0030600 ORGLA03G0031000 ORGLA03G0031200 ORGLA03G0031400
ORGLA03G0031800 ORGLA03G0032300 ORGLA03G0032400 ORGLA03G0032500 ORGLA03G0032900 ORGLA03G0033100 ORGLA03G0033200 ORGLA03G0033300 ORGLA03G0033500 ORGLA03G0033600 ORGLA03G0033700 ORGLA03G0034100 ORGLA03G0034200 ORGLA03G0034400 ORGLA03G0035100 ORGLA03G0035300 ORGLA03G0035400 ORGLA03G0035500 ORGLA03G0035700 ORGLA03G0036000 ORGLA03G0036200 ORGLA03G0036400 ORGLA03G0036600 ORGLA03G0036800 ORGLA03G0036900
ORGLA03G0037000 ORGLA03G0037200 ORGLA03G0037300 ORGLA03G0037400 ORGLA03G0037600 ORGLA03G0037800 ORGLA03G0038000 ORGLA03G0038100 ORGLA03G0038200 ORGLA03G0038400 ORGLA03G0038600 ORGLA03G0038900 ORGLA03G0039000 ORGLA03G0039100 ORGLA03G0039300 ORGLA03G0039400 ORGLA03G0039600 ORGLA03G0040200 ORGLA03G0040500 ORGLA03G0040700 ORGLA03G0040800 ORGLA03G0040900 ORGLA03G0041000 ORGLA03G0041100 ORGLA03G0041200
ORGLA03G0041300 ORGLA03G0041400 ORGLA03G0041500 ORGLA03G0041600 ORGLA03G0042000 ORGLA03G0042100 ORGLA03G0042200 ORGLA03G0042300 ORGLA03G0042500 ORGLA03G0042700 ORGLA03G0043200 ORGLA03G0043300 ORGLA03G0043500 ORGLA03G0043600 ORGLA03G0043700 ORGLA03G0043800 ORGLA03G0043900 ORGLA03G0044000 ORGLA03G0044200 ORGLA03G0044300 ORGLA03G0044500 ORGLA03G0044600 ORGLA03G0044800 ORGLA03G0045100 ORGLA03G0045600
ORGLA03G0045700 ORGLA03G0046200 ORGLA03G0046300 ORGLA03G0046400 ORGLA03G0046500 ORGLA03G0046700 ORGLA03G0046800 ORGLA03G0046900 ORGLA03G0047000 ORGLA03G0047100 ORGLA03G0047200 ORGLA03G0047300 ORGLA03G0047500 ORGLA03G0047800 ORGLA03G0048100 ORGLA03G0048300 ORGLA03G0048500 ORGLA03G0048900 ORGLA03G0049100 ORGLA03G0049200 ORGLA03G0049300 ORGLA03G0049700 ORGLA03G0049800 ORGLA03G0050100 ORGLA03G0050200
ORGLA03G0050500 ORGLA03G0050800 ORGLA03G0051300 ORGLA03G0051400 ORGLA03G0051500 ORGLA03G0051700 ORGLA03G0052000 ORGLA03G0052100 ORGLA03G0052200 ORGLA03G0052300 ORGLA03G0052700 ORGLA03G0052800 ORGLA03G0052900 ORGLA03G0053000 ORGLA03G0053300 ORGLA03G0053400 ORGLA03G0053600 ORGLA03G0053800 ORGLA03G0053900 ORGLA03G0054000 ORGLA03G0054100 ORGLA03G0054200 ORGLA03G0054500 ORGLA03G0055000 ORGLA03G0055100
ORGLA03G0055300 ORGLA03G0055400 ORGLA03G0055500 ORGLA03G0055600 ORGLA03G0055700 ORGLA03G0055800 ORGLA03G0055900 ORGLA03G0056000 ORGLA03G0056300 ORGLA03G0056400 ORGLA03G0056600 ORGLA03G0056900 ORGLA03G0057300 ORGLA03G0057400 ORGLA03G0057500 ORGLA03G0057800 ORGLA03G0058000 ORGLA03G0058700 ORGLA03G0058800 ORGLA03G0058900 ORGLA03G0059800 ORGLA03G0059900 ORGLA03G0060100 ORGLA03G0060200 ORGLA03G0060300
ORGLA03G0060400 ORGLA03G0060500 ORGLA03G0060900 ORGLA03G0061000 ORGLA03G0061100 ORGLA03G0061300 ORGLA03G0061400 ORGLA03G0061500 ORGLA03G0061600 ORGLA03G0061700 ORGLA03G0061900 ORGLA03G0062000 ORGLA03G0062100 ORGLA03G0062300 ORGLA03G0062400 ORGLA03G0062500 ORGLA03G0062700 ORGLA03G0063100 ORGLA03G0063300 ORGLA03G0063500 ORGLA03G0063600 ORGLA03G0063800 ORGLA03G0064100 ORGLA03G0064200 ORGLA03G0064400
ORGLA03G0064500 ORGLA03G0064800 ORGLA03G0065000 ORGLA03G0065100 ORGLA03G0065300 ORGLA03G0065400 ORGLA03G0065800 ORGLA03G0065900 ORGLA03G0066000 ORGLA03G0066500 ORGLA03G0066600 ORGLA03G0066700 ORGLA03G0066800 ORGLA03G0067100 ORGLA03G0067300 ORGLA03G0067800 ORGLA03G0067900 ORGLA03G0068000 ORGLA03G0068200 ORGLA03G0068700 ORGLA03G0068800 ORGLA03G0069200 ORGLA03G0069300 ORGLA03G0069500 ORGLA03G0069600
ORGLA03G0069700 ORGLA03G0070100 ORGLA03G0070300 ORGLA03G0070400 ORGLA03G0070500 ORGLA03G0070600 ORGLA03G0070800 ORGLA03G0070900 ORGLA03G0071000 ORGLA03G0071100 ORGLA03G0071200 ORGLA03G0071400 ORGLA03G0071500 ORGLA03G0071700 ORGLA03G0071900 ORGLA03G0072000 ORGLA03G0072100 ORGLA03G0072300 ORGLA03G0072500 ORGLA03G0072700 ORGLA03G0072800 ORGLA03G0072900 ORGLA03G0073100 ORGLA03G0073200 ORGLA03G0073500
ORGLA03G0073600 ORGLA03G0073700 ORGLA03G0074000 ORGLA03G0074200 ORGLA03G0074300 ORGLA03G0074400 ORGLA03G0074700 ORGLA03G0074900 ORGLA03G0075000 ORGLA03G0075100 ORGLA03G0075200 ORGLA03G0075300 ORGLA03G0075700 ORGLA03G0075800 ORGLA03G0075900 ORGLA03G0076000 ORGLA03G0076100 ORGLA03G0076200 ORGLA03G0076500 ORGLA03G0076600 ORGLA03G0076800 ORGLA03G0076900 ORGLA03G0077000 ORGLA03G0077200 ORGLA03G0077400
ORGLA03G0077600 ORGLA03G0077700 ORGLA03G0077900 ORGLA03G0078300 ORGLA03G0078400 ORGLA03G0078500 ORGLA03G0078600 ORGLA03G0079000 ORGLA03G0079100 ORGLA03G0079500 ORGLA03G0079700 ORGLA03G0079900 ORGLA03G0080100 ORGLA03G0080200 ORGLA03G0080300 ORGLA03G0080400 ORGLA03G0080700 ORGLA03G0080800 ORGLA03G0081000 ORGLA03G0081200 ORGLA03G0081400 ORGLA03G0081500 ORGLA03G0081900 ORGLA03G0082100 ORGLA03G0082400
ORGLA03G0082500 ORGLA03G0082800 ORGLA03G0083400 ORGLA03G0083600 ORGLA03G0083900 ORGLA03G0084200 ORGLA03G0084300 ORGLA03G0084400 ORGLA03G0084700 ORGLA03G0084800 ORGLA03G0085100 ORGLA03G0085800 ORGLA03G0086100 ORGLA03G0086400 ORGLA03G0086700 ORGLA03G0086800 ORGLA03G0086900 ORGLA03G0087000 ORGLA03G0087100 ORGLA03G0087200 ORGLA03G0087300 ORGLA03G0087400 ORGLA03G0087900 ORGLA03G0088400 ORGLA03G0088500
ORGLA03G0088700 ORGLA03G0088800 ORGLA03G0089100 ORGLA03G0089400 ORGLA03G0089500 ORGLA03G0089600 ORGLA03G0090200 ORGLA03G0090300 ORGLA03G0090400 ORGLA03G0091100 ORGLA03G0091200 ORGLA03G0091300 ORGLA03G0091400 ORGLA03G0091700 ORGLA03G0091900 ORGLA03G0092400 ORGLA03G0092500 ORGLA03G0092800 ORGLA03G0092900 ORGLA03G0093500 ORGLA03G0093600 ORGLA03G0093700 ORGLA03G0093800 ORGLA03G0093900 ORGLA03G0094000
ORGLA03G0094100 ORGLA03G0094200 ORGLA03G0094300 ORGLA03G0094800 ORGLA03G0095100 ORGLA03G0095200 ORGLA03G0095300 ORGLA03G0095500 ORGLA03G0095600 ORGLA03G0095900 ORGLA03G0096000 ORGLA03G0096200 ORGLA03G0096300 ORGLA03G0096400 ORGLA03G0096500 ORGLA03G0096600 ORGLA03G0096700 ORGLA03G0096800 ORGLA03G0097400 ORGLA03G0097600 ORGLA03G0097900 ORGLA03G0098500 ORGLA03G0098800 ORGLA03G0098900 ORGLA03G0099100
ORGLA03G0099500 ORGLA03G0099800 ORGLA03G0100200 ORGLA03G0100300 ORGLA03G0100400 ORGLA03G0101100 ORGLA03G0101300 ORGLA03G0101900 ORGLA03G0102200 ORGLA03G0102300 ORGLA03G0102700 ORGLA03G0102800 ORGLA03G0102900 ORGLA03G0103500 ORGLA03G0103600 ORGLA03G0103800 ORGLA03G0103900 ORGLA03G0104000 ORGLA03G0104200 ORGLA03G0104300 ORGLA03G0104500 ORGLA03G0104700 ORGLA03G0104800 ORGLA03G0105300 ORGLA03G0105500
ORGLA03G0106100 ORGLA03G0106400 ORGLA03G0106700 ORGLA03G0107300 ORGLA03G0107600 ORGLA03G0107700 ORGLA03G0107800 ORGLA03G0107900 ORGLA03G0108000 ORGLA03G0108100 ORGLA03G0108600 ORGLA03G0108700 ORGLA03G0108800 ORGLA03G0109000 ORGLA03G0109100 ORGLA03G0109300 ORGLA03G0109700 ORGLA03G0109800 ORGLA03G0109900 ORGLA03G0110000 ORGLA03G0110100 ORGLA03G0110200 ORGLA03G0110400 ORGLA03G0110500 ORGLA03G0110700
ORGLA03G0110800 ORGLA03G0111200 ORGLA03G0111500 ORGLA03G0111600 ORGLA03G0111800 ORGLA03G0111900 ORGLA03G0112200 ORGLA03G0112400 ORGLA03G0112500 ORGLA03G0112600 ORGLA03G0112800 ORGLA03G0113000 ORGLA03G0113100 ORGLA03G0113200 ORGLA03G0113400 ORGLA03G0113600 ORGLA03G0113900 ORGLA03G0114100 ORGLA03G0114500 ORGLA03G0114700 ORGLA03G0114900 ORGLA03G0115300 ORGLA03G0115400 ORGLA03G0115600 ORGLA03G0115800
ORGLA03G0116100 ORGLA03G0116200 ORGLA03G0116300 ORGLA03G0116400 ORGLA03G0116900 ORGLA03G0117400 ORGLA03G0117700 ORGLA03G0117800 ORGLA03G0118100 ORGLA03G0118700 ORGLA03G0118800 ORGLA03G0119000 ORGLA03G0119100 ORGLA03G0119200 ORGLA03G0119500 ORGLA03G0119800 ORGLA03G0120100 ORGLA03G0120200 ORGLA03G0120300 ORGLA03G0121100 ORGLA03G0121200 ORGLA03G0121300 ORGLA03G0121400 ORGLA03G0121500 ORGLA03G0121600

Regulon: ORGLA07G0057000 targets
